L-threonine biosynthesis in Trichlorobacter lovleyi SZ

Class: Amino-acid biosynthesis. Proteins placed by automatic annotation (unreviewed entries).

Sub-pathway: L-threonine from L-aspartate
Step 1 of 5: aspartate kinase (EC 2.7.2.4). Genes: Glov_0574 (B3E389), Glov_2531 (B3E698)
  L-aspartate + ATP = 4-phospho-L-aspartate + ADP [RHEA:23776]
Step 2 of 5: aspartate-semialdehyde dehydrogenase (EC 1.2.1.11). Genes: asd (Glov_0347, B3E1I3)
  L-aspartate 4-semialdehyde + phosphate + NADP(+) = 4-phospho-L-aspartate + NADPH + H(+) [RHEA:24284]
Step 3 of 5: homoserine dehydrogenase (EC 1.1.1.3). Genes: Glov_1214 (B3E756)
  L-homoserine + NADP(+) = L-aspartate 4-semialdehyde + NADPH + H(+) [RHEA:15761]
Step 5 of 5: threonine synthase (EC 4.2.3.1). Genes: Glov_2280 (B3E4R0)
  O-phospho-L-homoserine + H2O = L-threonine + phosphate [RHEA:10840]
